# Cell wall organisation > pectin > rhamnogalacturonan I > modification and degradation > alpha-L-arabinofuranosidase activities > bifunctional alpha-L-arabinofuranosidase and beta-D-xylosidase (ASD)

Organism: Dioscorea dumetorum
Source: MapMan bin assignment (PLAZA 5.0)

Genes assigned to this bin (4):
- DDU059G0375
- DDU198G0004
- DDU196G0012
- DDU256G0092

Identifier: 21.3.2.2.4.1
Parent bin: Cell wall organisation > pectin > rhamnogalacturonan I > modification and degradation > alpha-L-arabinofuranosidase activities
